EMBL GEMs Aliiroseovarius crassostreae CV919 312: Amino Acid Metabolism
Organism: Aliiroseovarius crassostreae CV919 312
4 reactions and 5 genes.
The model file names no subsystems; reactions are grouped by the subsystem or pathway that their identifiers have in BiGG, VMH, KEGG or MetaCyc, so a group may be only a fragment of its pathway.

- L-Alanine + H2O + NAD+ => H+ + NADH + Ammonium + Pyruvate in the cytosol. L-alanine dehydrogenase (EC 1.4.1.1), encoded by WP_055187397.1.
- L-Aspartate 4-semialdehyde + H+ + NADPH + Putrescine => H2O + NADP+ + Carboxyspermidine in the cytosol. Carboxyspermidine dehydrogenase (EC 1.5.1.43), encoded by WP_055187350.1.
- H+ + Carboxyspermidine => CO2 + Spermidine in the cytosol. Carboxynorspermidine decarboxylase (EC 4.1.1.96), encoded by WP_055187351.1.
- N2-Acetyl-L-ornithine + L-Glutamate <=> N-Acetyl-L-glutamate + Ornithine in the cytosol. Ornithine transacetylase (EC 2.3.1.35), encoded by WP_055191532.1 or WP_082392462.1.